Pathway: Two-component system - Thermus sp. CCB_US3_UF1
KEGG pathway thc02020
Organism: Thermus sp. CCB_US3_UF1 (Prokaryotes > Bacteria > Deinococcota > Thermus)
The steps and any description are KEGG's general ones. This genome's genes are matched to them by orthology.
Class: Environmental Information Processing > Signal transduction

Two-component signal transduction systems enable bacteria to sense, respond, and adapt to changes in their environment or in their intracellular state. Each two-component system consists of a sensor protein-histidine kinase (HK) and a response regulator (RR). In the prototypical two-component pathway, the sensor HK phosphorylates its own conserved His residue in response to a signal(s) in the environment. Subsequently, the phosphoryl group of HK is transferred onto a specific Asp residue on the RR. The activated RR can then effect changes in cellular physiology, often by regulating gene expression. Two-component pathways thus often enable cells to sense and respond to stimuli by inducing changes in transcription.

## Interactions and regulation (reference wiring, genes placed by orthology)
- TCCBUS3UF1_17910 [phoB] induces expression of TCCBUS3UF1_13410 [ALP].
- TCCBUS3UF1_6600 [liaR] induces expression of TCCBUS3UF1_6600 [liaR].

## Genes
- TCCBUS3UF1_17910: Response regulator receiver protein [K07657]
- TCCBUS3UF1_13410: Alkaline phosphatase [K01077; EC 3.1.3.1]
- TCCBUS3UF1_2600: Phosphate binding protein [K02040]
- TCCBUS3UF1_6830: Periplasmic serine protease [K04771; EC 3.4.21.107]
- TCCBUS3UF1_5780: hypothetical protein [K07649; EC 2.7.13.3]
- TCCBUS3UF1_13210: hypothetical protein [K07793]
- TCCBUS3UF1_13200: hypothetical protein [K07794]
- TCCBUS3UF1_13190: hypothetical protein [K07795]
- TCCBUS3UF1_10: Chromosomal replication initiator protein dnaA [K02313]
- TCCBUS3UF1_18020: Peptidase S8 and S53 subtilisin kexin sedolisin [K20486; EC 3.4.21.-]
- TCCBUS3UF1_7780: Malate dehydrogenase (Oxaloacetate-decarboxylating) [K00027; EC 1.1.1.38]
- TCCBUS3UF1_22330: ABC transporter protein [K09697; EC 7.2.2.4]
- TCCBUS3UF1_22340: Sodium export permease protein [K09696]
- TCCBUS3UF1_7900: two-component response regulator [K07689]
- TCCBUS3UF1_12590: Fatty acid desaturase [K10255; EC 1.14.19.23, 1.14.19.45]
- TCCBUS3UF1_6600: Two component transcriptional regulator, LuxR [K11618]
- TCCBUS3UF1_6750: Glutamine synthetase [K01915; EC 6.3.1.2]
- TCCBUS3UF1_8750: PHA-specific beta-ketothiolase [K00626; EC 2.3.1.9]
- TCCBUS3UF1_8680: hypothetical protein [K02650]
- TCCBUS3UF1_1110: ABC transporter, periplasmic substrate-binding protein [K11688]
- TCCBUS3UF1_11950: Twin-arginine translocation pathway signal [K11688]
- TCCBUS3UF1_12840: TRAP dicarboxylate transporter-DctP subunit [K11688]
- TCCBUS3UF1_15170: ABC transporter, solute-binding protein [K11688]
- TCCBUS3UF1_2850: Twin-arginine translocation pathway signal [K11688]
- TCCBUS3UF1_1120: Tripartite ATP-independent periplasmic transporter DctQ component [K11689]
- TCCBUS3UF1_12850: Tripartite ATP-independent periplasmic transporter DctQ component [K11689]
- TCCBUS3UF1_15180: Tripartite transporter, small subunit [K11689]
- TCCBUS3UF1_2870: Tripartite transporter, small subunit [K11689]
- TCCBUS3UF1_1130: TRAP dicarboxylate transporter, DctM subunit [K11690]
- TCCBUS3UF1_12860: TRAP dicarboxylate transporter-DctM subunit [K11690]
- TCCBUS3UF1_15190: TRAP dicarboxylate transporter, DctM subunit [K11690]
- TCCBUS3UF1_2860: C4 dicarboxylate tripartite ATP-independent periplasmic transporter [K11690]
- TCCBUS3UF1_17120: Transcription regulator, Crp [K10914]
- TCCBUS3UF1_5090: Transcriptional regulatory protein [K10914]
- TCCBUS3UF1_6540: Transcriptional regulator, FNR/CRP [K10914]
- TCCBUS3UF1_14760: hypothetical protein [K12340]
- TCCBUS3UF1_9570: Low molecular weight phosphotyrosine protein phosphatase [K25307; EC 3.1.3.48]
- TCCBUS3UF1_6900: UDP-N-acetylglucosamine 2-epimerase [K01791; EC 5.1.3.14]
- TCCBUS3UF1_1700: hypothetical protein [K01179; EC 3.2.1.4]
